Organism: Manihot esculenta

Inferred computationally, by protein orthology, from the curated rice pathway; names of forms and residue numbers follow that pathway's proteins.

Steps in order:

1. chorismate mutase
Equation: CRSM [plastid stroma] -> prephenate [cytosol]
Catalyst: chorismate mutase [cytosol], chorismate mutase activity (EC 5.4.99.5)
Where:
  CRSM = chorismic acid
  prephenate = prephenic acid
  chorismate mutase = any of LOC110602971, Homologues of chorismate mutase (LOC_OS01G55870.1)
  Homologues of chorismate mutase (LOC_OS01G55870.1) = any of Manes.01G030900.v8.1, LOC110630502, Manes.02G050200.v8.1
Next: step 2

2. prephenate dehydratase
Equation: prephenate -> phenylpyruvate + H2O + CO2
Location: cytosol
Catalyst: prephenate dehydratase, prephenate dehydratase activity (EC 4.2.1.51)
Where:
  phenylpyruvate = keto-phenylpyruvic acid
  prephenate dehydratase = any of Homologues of chorismate mutase/prephenate dehydratase (LOC_OS07G32774.1), LOC110613435
  Homologues of chorismate mutase/prephenate dehydratase (LOC_OS07G32774.1) = any of LOC110628622, LOC110603845
Next: step 3

3. aromatic amino acid transferase
Equation: phenylpyruvate + L-Glu -> L-Phe + 2OG
Location: cytosol
Catalyst: Homologues of aminotransferase / tyrosine transaminase, aromatic-amino-acid:2-oxoglutarate transaminase activity (EC 2.6.1.57)
Where:
  L-Glu = L-glutamate(1-)
  L-Phe = L-phenylalanine zwitterion
  2OG = 2-oxoglutarate(2-)
  Homologues of aminotransferase / tyrosine transaminase = any of LOC110611399, LOC110627904, LOC110629029, LOC110612621
Leads on, in another pathway, to: Conversion of cytosolic phenylpyruvate into phenylacetaldehyde; Phenylalanine ammonia-lyase

Genes (11): LOC110602971, LOC110603845, LOC110611399, LOC110612621, LOC110613435, LOC110627904, LOC110628622, LOC110629029, LOC110630502, Manes.01G030900.v8.1, Manes.02G050200.v8.1

These steps make up the pathway: Phenylalanine biosynthesis I
Plant Reactome R-MES-1119389; GO: obsolete L-phenylalanine biosynthetic process from chorismate via phenylpyruvate (GO:0033585)

Parent pathway: Amino acid biosynthesis